Protein processing in endoplasmic reticulum - Neofusicoccum parvum
KEGG pathway npa04141
Organism: Neofusicoccum parvum (Eukaryotes > Fungi > Ascomycetes > Dothideomycetes)
Genes are placed on KEGG's reference pathway by orthology. The organism may not use every step.
Class: Genetic Information Processing > Folding, sorting and degradation

Interactions and regulation (reference wiring, genes placed by orthology):
- UCRNP2_9613 [SEC13]/UCRNP2_8197 [SEC31] binds UCRNP2_8665 [SEC23]/UCRNP2_7087 [SEC24]/UCRNP2_9217 [SEC24] and UCRNP2_784 [SAR1].
- UCRNP2_2987 [ERO1LB] activates UCRNP2_8232 [PDIA1] group (UCRNP2_8232 [PDIA1], UCRNP2_70 [PDIA6], UCRNP2_6415 [PDIA6], UCRNP2_9842 [EPS1]).
- UCRNP2_1553 [UBXN1_4]/UCRNP2_8304 [NSFL1C] binds UCRNP2_8436 [VCP].
- UCRNP2_12 [NPLOC4] binds UCRNP2_8436 [VCP] and UCRNP2_1738 [UFD1].

Genes:
- UCRNP2_5994: putative protein transport protein sec61 alpha protein [K10956]
- UCRNP2_2450: putative translocon protein [K09481]
- UCRNP2_7120: putative translocation complex subunit sss1 protein [K07342]
- UCRNP2_7378: putative translocation protein sec62 protein [K12275]
- UCRNP2_8308: putative protein translocation complex component protein [K09540]
- UCRNP2_4737: putative oligosaccharyltransferase alpha subunit protein [K12666]
- UCRNP2_353: putative oligosaccharyltransferase subunit ribophorin ii protein [K12667]
- UCRNP2_4526: putative dad family protein [K12668]
- UCRNP2_5186: putative oligosaccharyl transferase subunit protein [K12669]
- UCRNP2_3752: putative dolichyl-di-phosphooligosaccharide-protein glycotransferase protein [K12670]
- UCRNP2_1322: putative oligosaccharyl transferase subunit protein [K07151; EC 2.4.99.18]
- UCRNP2_10005: putative mannosyl-oligosaccharide glucosidase protein [K01228; EC 3.2.1.106]
- UCRNP2_3632: putative hsp70 family chaperone lhs1 protein [K09486]
- UCRNP2_697: putative hsp70 chaperone protein [K09490; EC 5.6.1.10]
- UCRNP2_1440: hypothetical protein [K09523]
- UCRNP2_6318: hypothetical protein [K14002]
- UCRNP2_374: putative neutral alpha-glucosidase ab protein [K05546; EC 3.2.1.207]
- UCRNP2_6131: putative protein kinase c substrate protein [K08288]
- UCRNP2_2997: putative calnexin protein [K08054]
- UCRNP2_44: putative mannosyl-oligosaccharide alpha- -mannosidase protein [K01230; EC 3.2.1.113]
- UCRNP2_1879: putative glycoside hydrolase family 47 protein [K01230; EC 3.2.1.113]
- UCRNP2_6474: putative class i alpha-mannosidase protein [K01230; EC 3.2.1.113]
- UCRNP2_8230: putative glycosyl hydrolase family 47 protein [K01230; EC 3.2.1.113]
- UCRNP2_2106: putative mannosyl-oligosaccharide alpha- -mannosidase protein [K01230; EC 3.2.1.113]
- UCRNP2_6887: putative class i alpha-mannosidase protein [K01230; EC 3.2.1.113]
- UCRNP2_1436: putative class i alpha-mannosidase 1a protein [K01230; EC 3.2.1.113]
- UCRNP2_7301: putative class i alpha-mannosidase protein [K01230; EC 3.2.1.113]
- UCRNP2_2127: putative endoplasmic reticulum mannosyl-oligosaccharide -alpha-mannosidase protein [K23741; EC 3.2.1.209]
- UCRNP2_2965: putative lectin family integral membrane protein [K10082]
- UCRNP2_7310: putative lectin family integral membrane protein [K10080]
- UCRNP2_784: putative small monomeric gtpase protein [K07953; EC 3.6.5.-]
- UCRNP2_9613: putative protein transport protein sec13 protein [K14004]
- UCRNP2_8197: putative protein transport protein [K14005]
- UCRNP2_8665: putative transport protein sec23 protein [K14006]
- UCRNP2_7087: putative sec23 sec24 family protein [K14007]
- UCRNP2_9217: putative protein transport protein [K14007]
- UCRNP2_6317: putative udp-glucose:glycoprotein glucosyltransferase protein [K11718; EC 2.4.1.-]
- UCRNP2_8232: putative protein disulfide-isomerase protein [K09580; EC 5.3.4.1]
- UCRNP2_70: putative pdi related protein a protein [K09584; EC 5.3.4.1]
- UCRNP2_6415: putative disulfide isomerase protein [K09584; EC 5.3.4.1]
- UCRNP2_9842: putative disulfide isomerase protein [K13996; EC 5.3.4.1]
- UCRNP2_2987: putative endoplasmic oxidoreductin-1 protein [K10976; EC 1.8.4.-]
- UCRNP2_7631: putative misfolded glycoproteins degradation protein [K10088]
- UCRNP2_6953: putative er-associated proteolytic system protein [K13989]
- UCRNP2_1553: putative ubx domain protein [K24348]
- UCRNP2_8304: putative cdc48-dependent protein degradation adaptor protein [K14012]
- UCRNP2_8436: putative cell division control protein cdc48 protein [K13525]
- UCRNP2_12: putative nuclear protein localization protein 4 protein [K14015]
- UCRNP2_1738: putative ubiquitin fusion degradation protein [K14016]
- UCRNP2_1316: putative hsp70 chaperone protein [K03283]
- UCRNP2_6185: putative hsp70-like protein [K03283]
- UCRNP2_6511: hypothetical protein [K09503]
- UCRNP2_1049: putative protein mitochondrial targeting protein [K09503]
- UCRNP2_5750: putative er associated chaperone protein [K09518]
- UCRNP2_7887: putative chaperone protein [K09525]
- UCRNP2_10286: putative heat shock protein 90 protein [K04079]
- UCRNP2_8571: putative hsp70 nucleotide exchange factor protein [K09562]
- UCRNP2_4629: putative heat shock protein 42 protein [K13993]
- UCRNP2_2669: putative 30 kda heat shock protein [K13993]
- UCRNP2_1434: putative ubiquitin thioesterase otu1 protein [K13719; EC 3.1.2.-]
- UCRNP2_6427: putative polyubiquitin binding protein (doa1 ufd3) protein [K14018]
- UCRNP2_701: putative uv excision repair protein [K10839]
- UCRNP2_6240: putative ubiquitin-like protein [K04523]
- UCRNP2_8651: putative transglutaminase-like protein [K01456; EC 3.5.1.52]
- UCRNP2_5751: putative ubiquitin conjugation factor e4 protein [K10597; EC 2.3.2.27]
- UCRNP2_436: putative eukaryotic translation initiation factor 2 alpha subunit protein [K03237]
- UCRNP2_4405: putative protein kinase and ribonuclease protein [K08852; EC 2.7.11.1, 3.1.26.-]
- UCRNP2_908: putative ubiquitin-conjugating enzyme e2 j1 protein [K10578; EC 2.3.2.23]
- UCRNP2_6405: putative ubiquitin-conjugating enzyme protein [K04554; EC 2.3.2.23]
- UCRNP2_3873: putative ubiquitin-conjugating enzyme e2 protein [K10575; EC 2.3.2.23]
- UCRNP2_7505: putative ubiquitin conjugating enzyme protein [K04555; EC 2.3.2.23]
- UCRNP2_9858: putative amfr protein [K14022]
- UCRNP2_5153: putative ring finger protein [K10601; EC 2.3.2.27]
- UCRNP2_9639: putative ubiquitin-protein ligase sel1 protein [K14026]
- UCRNP2_9832: putative u-box domain-containing protein [K09561; EC 2.3.2.27]
- UCRNP2_3693: putative ubiquitin conjugating enzyme protein [K06689; EC 2.3.2.23]
- UCRNP2_3000: putative ring-box protein 1 protein [K03868; EC 2.3.2.32]
- UCRNP2_3392: putative cullin protein [K03347]
- UCRNP2_2507: putative sulfur metabolism regulator protein [K03094]
